DNA replication - Halobacillus naozhouensis
KEGG pathway hnz03030
Organism: Halobacillus naozhouensis (Prokaryotes > Bacteria > Bacilli > Halobacillus)
Derived from the reference map by orthology, which does not show that the pathway is active here.
Class: Genetic Information Processing > Replication and repair

Genes:
dnaE (P9989_13945): DNA polymerase III subunit alpha [K02337; EC 2.7.7.7]
P9989_10585: PolC-type DNA polymerase III [K03763; EC 2.7.7.7]
dnaX (P9989_00320): DNA polymerase III subunit gamma/tau [K02343; EC 2.7.7.7]
holB (P9989_00385): DNA polymerase III subunit delta' [K02341; EC 2.7.7.7]
holA (P9989_13000): DNA polymerase III subunit delta [K02340; EC 2.7.7.7]
dnaN (P9989_00005): DNA polymerase III subunit beta [K02338; EC 2.7.7.7]
dnaB (P9989_17915): replicative DNA helicase [K02314; EC 5.6.2.3]
dnaB (P9989_21260): replicative DNA helicase [K02314; EC 5.6.2.3]
dnaG (P9989_12840): DNA primase [K02316; EC 2.7.7.101]
ssb (P9989_21305): single-stranded DNA-binding protein [K03111]
P9989_06505: reverse transcriptase-like protein [K03469; EC 3.1.26.4]
P9989_11585: ribonuclease HI family protein [K03469; EC 3.1.26.4]
P9989_10320: ribonuclease HII [K03470; EC 3.1.26.4]
rnhC (P9989_13750): ribonuclease HIII [K03471; EC 3.1.26.4]
polA (P9989_13870): DNA polymerase I [K02335; EC 2.7.7.7]
ligA (P9989_03065): NAD-dependent DNA ligase LigA [K01972; EC 6.5.1.2]
